# Valine, leucine and isoleucine biosynthesis - Corynebacterium hindlerae
KEGG pathway chin00290
Organism: Corynebacterium hindlerae (Prokaryotes > Bacteria > Actinomycetota > Corynebacterium)
Derived from the reference map by orthology, which does not show that the pathway is active here.
Class: Metabolism > Amino acid metabolism

Valine/isoleucine biosynthesis, pyruvate => valine / 2-oxobutanoate => isoleucine (module M00019, complete in this genome)
Step 1: Pyruvate => (S)-2-Acetolactate. (S)-2-Acetolactate + CO2 <=> 2 Pyruvate (R00226, EC 2.2.1.6). Catalysed by acetolactate synthase I/II/III large subunit: J5O04_09100; acetolactate synthase I/III small subunit: ilvN (J5O04_09095).
Step 2: (S)-2-Acetolactate <=> 3-Hydroxy-3-methyl-2-oxobutanoic acid (R05071, EC 1.1.1.86). Catalysed by ketol-acid reductoisomerase: ilvC (J5O04_09090).
Step 3: 3-Hydroxy-3-methyl-2-oxobutanoic acid <=> (R)-2,3-Dihydroxy-3-methylbutanoate. (R)-2,3-Dihydroxy-3-methylbutanoate + NADP+ <=> 3-Hydroxy-3-methyl-2-oxobutanoic acid + NADPH + H+ (R04440, EC 1.1.1.86). Catalysed by ketol-acid reductoisomerase: ilvC.
- Alternative to steps 2-3: (S)-2-Acetolactate => (R)-2,3-Dihydroxy-3-methylbutanoate. (R)-2,3-Dihydroxy-3-methylbutanoate + NADP+ <=> (S)-2-Acetolactate + NADPH + H+ (R04439, EC 1.1.1.86). Catalysed by ketol-acid reductoisomerase: ilvC.
Step 4: (R)-2,3-Dihydroxy-3-methylbutanoate => 3-Methyl-2-oxobutanoic acid. (R)-2,3-Dihydroxy-3-methylbutanoate <=> 3-Methyl-2-oxobutanoic acid + H2O (R04441, EC 4.2.1.9). Catalysed by dihydroxy-acid dehydratase: ilvD (J5O04_09110).
Step 5: 3-Methyl-2-oxobutanoic acid => L-Valine. L-Valine + 2-Oxoglutarate <=> 3-Methyl-2-oxobutanoic acid + L-Glutamate (R01214, EC 2.6.1.42). Catalysed by branched-chain amino acid aminotransferase: J5O04_09945.
Step 6: New starting compound: 2-Oxobutanoate => (S)-2-Aceto-2-hydroxybutanoate. Pyruvate + 2-Oxobutanoate <=> (S)-2-Aceto-2-hydroxybutanoate + CO2 (R08648, EC 2.2.1.6). Catalysed by acetolactate synthase I/II/III large subunit: J5O04_09100; acetolactate synthase I/III small subunit: ilvN.
Step 7: (S)-2-Aceto-2-hydroxybutanoate <=> (R)-3-Hydroxy-3-methyl-2-oxopentanoate (R05069, EC 1.1.1.86). Catalysed by ketol-acid reductoisomerase: ilvC.
Step 8: (R)-3-Hydroxy-3-methyl-2-oxopentanoate <=> (R)-2,3-Dihydroxy-3-methylpentanoate. (R)-2,3-Dihydroxy-3-methylpentanoate + NADP+ <=> (R)-3-Hydroxy-3-methyl-2-oxopentanoate + NADPH + H+ (R05068, EC 1.1.1.86). Catalysed by ketol-acid reductoisomerase: ilvC.
Step 9: (R)-2,3-Dihydroxy-3-methylpentanoate => (S)-3-Methyl-2-oxopentanoic acid. (R)-2,3-Dihydroxy-3-methylpentanoate <=> (S)-3-Methyl-2-oxopentanoic acid + H2O (R05070, EC 4.2.1.9). Catalysed by dihydroxy-acid dehydratase: ilvD.
Step 10: (S)-3-Methyl-2-oxopentanoic acid => L-Isoleucine. L-Isoleucine + 2-Oxoglutarate <=> (S)-3-Methyl-2-oxopentanoic acid + L-Glutamate (R02199, EC 2.6.1.42). Catalysed by branched-chain amino acid aminotransferase: J5O04_09945.

Leucine biosynthesis, 2-oxoisovalerate => 2-oxoisocaproate (module M00432, complete in this genome)
Step 1: 3-Methyl-2-oxobutanoic acid + Acetyl-CoA => alpha-Isopropylmalate. alpha-Isopropylmalate + CoA <=> Acetyl-CoA + 3-Methyl-2-oxobutanoic acid + H2O (R01213, EC 2.3.3.13). Catalysed by 2-isopropylmalate synthase: leuA (J5O04_02560).
Step 2: alpha-Isopropylmalate <=> (2R,3S)-3-Isopropylmalate. alpha-Isopropylmalate <=> 2-Isopropylmaleate + H2O (R03968, EC 4.2.1.33). Catalysed by 3-isopropylmalate/(R)-2-methylmalate dehydratase large subunit: leuC (J5O04_08975); 3-isopropylmalate/(R)-2-methylmalate dehydratase small subunit: leuD (J5O04_08970). Then: (2R,3S)-3-Isopropylmalate <=> 2-Isopropylmaleate + H2O (R04001, EC 4.2.1.33). Catalysed by 3-isopropylmalate/(R)-2-methylmalate dehydratase large subunit: leuC; 3-isopropylmalate/(R)-2-methylmalate dehydratase small subunit: leuD.
Step 3: (2R,3S)-3-Isopropylmalate => 4-Methyl-2-oxopentanoate. (2R,3S)-3-Isopropylmalate + NAD+ <=> (2S)-2-Isopropyl-3-oxosuccinate + NADH + H+ (R04426, EC 1.1.1.85). Catalysed by 3-isopropylmalate dehydrogenase: J5O04_09070. Then: 4-Methyl-2-oxopentanoate + CO2 <=> (2S)-2-Isopropyl-3-oxosuccinate (R01652). Non-enzymatic.

Isoleucine biosynthesis, pyruvate => 2-oxobutanoate (module M00535, partly present)
Step 1: Pyruvate => (R)-2-Methylmalate. Reaction R07399. No gene is listed for this step.
Step 2: (R)-2-Methylmalate => 2-Methylmaleate. (R)-2-Methylmalate <=> 2-Methylmaleate + H2O (R03896, EC 4.2.1.35). Catalysed by 3-isopropylmalate/(R)-2-methylmalate dehydratase large subunit: leuC; 3-isopropylmalate/(R)-2-methylmalate dehydratase small subunit: leuD.
Step 3: 2-Methylmaleate => D-erythro-3-Methylmalate. 2-Methylmaleate + H2O <=> D-erythro-3-Methylmalate (R03898, EC 4.2.1.35). Catalysed by 3-isopropylmalate/(R)-2-methylmalate dehydratase large subunit: leuC; 3-isopropylmalate/(R)-2-methylmalate dehydratase small subunit: leuD.
Step 4: D-erythro-3-Methylmalate => 2-Oxobutanoate. 2-Oxobutanoate + CO2 + NADH + H+ <=> D-erythro-3-Methylmalate + NAD+ (R00994, EC 1.1.1.85). Catalysed by 3-isopropylmalate dehydrogenase: J5O04_09070.

Further reactions
- L-Threonine => 2-Oxobutanoate. L-Threonine <=> 2-Oxobutanoate + Ammonia (R00996, EC 4.3.1.19). Catalysed by threonine dehydratase: ilvA (J5O04_06330).
- 3-Methyl-2-oxobutanoic acid <=> L-Valine. L-Valine + Pyruvate <=> 3-Methyl-2-oxobutanoic acid + L-Alanine (R01215, EC 2.6.1.66). Catalysed by alanine-synthesizing transaminase: J5O04_00210.
- L-Leucine <=> 4-Methyl-2-oxopentanoate. L-Leucine + 2-Oxoglutarate <=> 4-Methyl-2-oxopentanoate + L-Glutamate (R01090, EC 2.6.1.42). Catalysed by branched-chain amino acid aminotransferase: J5O04_09945.

Modules complete in this genome
- Valine/isoleucine biosynthesis, pyruvate => valine / 2-oxobutanoate => isoleucine (M00019)
- Isoleucine biosynthesis, threonine => 2-oxobutanoate => isoleucine (M00570)
- Leucine biosynthesis, 2-oxoisovalerate => 2-oxoisocaproate (M00432)
